Streptomycin biosynthesis in Candidatus Aciduliprofundum sp. MAR08-339
Subsystem of KBase model GCF_000327505.1, a genome-scale metabolic model of Candidatus Aciduliprofundum sp. MAR08-339. It holds 5 reactions and 1 gene.
The model file names no subsystems; reactions are grouped by the subsystem or pathway that their identifiers have in BiGG, VMH, KEGG or MetaCyc, so a group may be only a fragment of its pathway.

reaction | equation | compartment | EC | gene rule | PMID
rxn00883_c0: 1D-myo-Inositol 3-phosphate phosphohydrolase | H2O + Inositol 3-phosphate => Phosphate + L-Inositol | cytosol | 3.1.3.25 | ACIM339_RS04700 | -
rxn01675_c0: dTTP:alpha-D-glucose-1-phosphate thymidylyltransferase | Glucose-1-phosphate + TTP => PPi + dTDPglucose | cytosol | 2.7.7.24 | - | -
rxn01997_c0: dTDPglucose 4,6-hydro-lyase | dTDPglucose => H2O + dTDP-4-oxo-6-deoxy-D-glucose | cytosol | 4.2.1.46 | - | -
rxn02000_c0: dTDP-4-dehydro-6-deoxy-D-glucose 3,5-epimerase | dTDP-4-oxo-6-deoxy-D-glucose => dTDP-4-oxo-L-rhamnose | cytosol | 5.1.3.13 | - | -
rxn02003_c0: dTDP-6-deoxy-L-mannose:NADP+ 4-oxidoreductase | NADPH + H+ + dTDP-4-oxo-L-rhamnose => NADP + dTDP-rhamnose | cytosol | 1.1.1.133 | - | -